Organism: Picea sitchensis. Proteins placed by automatic annotation (unreviewed entries).

Sub-pathway: riboflavin from 2-hydroxy-3-oxobutyl phosphate and 5-amino-6-(D-ribitylamino)uracil
Step 1 of 2: 6,7-dimethyl-8-ribityllumazine synthase (EC 2.5.1.78). Genes: A9NLI7, A9NPM5, A9NU97, C0PR94
  (2S)-2-hydroxy-3-oxobutyl phosphate + 5-amino-6-(D-ribitylamino)uracil = 6,7-dimethyl-8-(1-D-ribityl)lumazine + phosphate + 2 H2O + H(+) [RHEA:26152]

Not placed at a step:
Other members. Genes: B8LR04

Pathway: riboflavin biosynthesis (cofactor biosynthesis) in Picea sitchensis.
